Organism: Lonicera japonica
Source: MapMan bin assignment (PLAZA 5.0)

Component NPSN11 (3):
Lj2A252G53, Lj8C279G4, Lj8C286G7

Component SYP71 (3):
Lj3A980T57, Lj9C586T3, Lj2C1031G2

Component VAMP721/VAMP722 (10):
Lj6A615T93, Lj3C816T6, Lj6A674T27, Lj1A1143G31, Lj1C84G8, Lj2A352T42, Lj2A1133G32, Lj3C818T12, Lj3A558G33, Lj3A570T41

MapMan bin: Cell cycle organisation > cytokinesis > cell-plate formation > SNARE cell-plate vesicle fusion complex
Identifier: 13.4.2.3
Parent bin: Cell cycle organisation > cytokinesis > cell-plate formation
Child terms with annotated genes: Cell cycle organisation > cytokinesis > cell-plate formation > SNARE cell-plate vesicle fusion complex > Qb-SNARE component NPSN11 (3); Cell cycle organisation > cytokinesis > cell-plate formation > SNARE cell-plate vesicle fusion complex > Qc-SNARE component SYP71 (3); Cell cycle organisation > cytokinesis > cell-plate formation > SNARE cell-plate vesicle fusion complex > R-SNARE component VAMP721/VAMP722 (10)
